AMP biosynthesis via salvage pathway in Methylocaldum marinum

Class: Purine metabolism. Proteins placed by automatic annotation (unreviewed entries).

Sub-pathway: AMP from ADP
Step 1 of 1: adenylate kinase (EC 2.7.4.3). Genes: adk (sS8_5615, A0A286P4F3)
  AMP + ATP = 2 ADP [RHEA:12973]

Sub-pathway: AMP from adenine
Step 1 of 1: adenine phosphoribosyltransferase (EC 2.4.2.7). Genes: apt (sS8_1568, A0A250KPR2)
  AMP + diphosphate = 5-phospho-alpha-D-ribose 1-diphosphate + adenine [RHEA:16609]
